Organism: Arabidopsis lyrata
Source: PlantRegMap
Method: promoter motif matches that lie in conserved elements or pass the FunTFBS conservation filter

Targets with a functional binding site (FunTFBS) (60):
338919, 356670, 947132, 478384, 488130, 470551, 319056, 950468, 483781, 935423, 479285, 934167, 341522, 474213, 927952, 944962, 491368, 902923, 486283, 944156, 473376, 926066, 489454, 332725, 943305,
490823, 944375, 314359, 482518, 944116, 345760, 472615, 888531, 895324, 925239, 919851, 472749, 487508, 476098, 474517, 359365, 480733, 348453, 495613, 485048, 927953, 473425, 938620, 325952, 476413,
896748, 491367, 938264, 342380, 476393, 317898, 347985, 903430, 925964, 491722

Targets with a motif in a conserved element (152):
311961, 313215, 314007, 316416, 318465, 319167, 321290, 321816, 322499, 323008, 324045, 325325, 326738, 326799, 326812, 327309, 327750, 333551, 333988, 341951, 345479, 346172, 347894, 349233, 350216,
351234, 354710, 354934, 355983, 359205, 470466, 471079, 472107, 472119, 473765, 474052, 474494, 474559, 475285, 476049, 477272, 477496, 477631, 478008, 478609, 478975, 479753, 479964, 480507, 480519,
481213, 481882, 481938, 482149, 482209, 482317, 482394, 482541, 482686, 482897, 483392, 484068, 484221, 484578, 484625, 484960, 485546, 486404, 486412, 486516, 487673, 487745, 489211, 489354, 489532,
489724, 489740, 490781, 490856, 491609, 491924, 492149, 492327, 492959, 493171, 493913, 493981, 494993, 495632, 495793, 495812, 496399, 496422, 887883, 888319, 888624, 890287, 890389, 893404, 893605,
895935, 898965, 900563, 901307, 902531, 904843, 907291, 911052, 911792, 914000, 914004, 914615, 919014, 919885, 919886, 921902, 925394, 925686, 926706, 926763, 929158, 931554, 932285, 933470, 933559,
933774, 934151, 935343, 935864, 935867, 935868, 936753, 938278, 938312, 938779, 941802, 941859, 943181, 943881, 944303, 945347, 945865, 946201, 946981, 947253, 947978, 948939, 949298, 950253, 950495,
950983, 951631

Regulon: 344010 targets
